Organism: Psophia crepitans. Proteins placed by automatic annotation (unreviewed entries).

Sub-pathway: (R)-lactate from methylglyoxal
Step 1 of 2: lactoylglutathione lyase (EC 4.4.1.5). Genes: Glo1 (PSOCRE_R05058, A0A7K9XPV8)
  (R)-S-lactoylglutathione = methylglyoxal + glutathione [RHEA:19069]

Pathway: methylglyoxal degradation (secondary metabolite metabolism) in Psophia crepitans.
